Styrene degradation - Corynebacterium maris
KEGG pathway cmd00643
Organism: Corynebacterium maris (Prokaryotes > Bacteria > Actinomycetota > Corynebacterium)
The steps and any description are KEGG's general ones. This genome's genes are matched to them by orthology.
Class: Metabolism > Xenobiotics biodegradation and metabolism

Reactions:
- Acrylic acid => Propenoyl-CoA. Acetyl-CoA + Acrylic acid <=> Acetate + Propenoyl-CoA (R05509, EC 2.8.3.12). Catalysed by glutaconate CoA-transferase, subunit A: B841_00365; glutaconate CoA-transferase, subunit B: B841_00370.
- Acrylamide => Acrylic acid. Acrylic acid + Ammonia <=> Acrylamide + H2O (R05551, EC 3.5.1.4). Catalysed by amidase: B841_02395, B841_12100.
- 3-Vinylcatechol => 2-Hydroxy-6-oxoocta-2,4,7-trienoate. 3-Vinylcatechol + Oxygen <=> 2-Hydroxy-6-oxoocta-2,4,7-trienoate (R05404, EC 1.13.11.2). Catalysed by catechol 2,3-dioxygenase: B841_09395.
- 2-Phenylacetamide => Phenylacetic acid. 2-Phenylacetamide + H2O <=> Phenylacetic acid + Ammonia (R02540, EC 3.5.1.4). Catalysed by amidase: B841_02395, B841_12100.
